Pyrimidine synthesis in Erysipelatoclostridium ramosum ERR2221239
Subsystem of AGORA2 Erysipelatoclostridium ramosum ERR2221239, a genome-scale metabolic model of Erysipelatoclostridium ramosum ERR2221239, version 2.01. It holds 23 reactions and 21 genes.

reaction | equation | compartment | EC | gene rule | PMID
Carbamoyl-Phosphate Synthase (Glutamine-Hydrolysing) | 2 ATP + L-glutamine + H2O + Bicarbonate => 2 ADP + Carbamoyl phosphate + L-glutamate + 2 H+ + phosphate | cytosol | 6.3.5.5 | ERR2221239.contigs.RAST.CDS.3290 and (ERR2221239.contigs.RAST.CDS.3291 or ERR2221239.contigs.RAST.CDS.3289) | -
aspartate carbamoyltransferase | L-aspartate + Carbamoyl phosphate => N-Carbamoyl-L-aspartate + H+ + phosphate | cytosol | 2.1.3.2 | ERR2221239.contigs.RAST.CDS.1963 | -
Dihydroorotase | (S)-dihydroorotate + H2O <=> N-Carbamoyl-L-aspartate + H+ | cytosol | 3.5.2.3 | ERR2221239.contigs.RAST.CDS.1964 | -
CTP Synthase (Glutamine) | ATP + L-glutamine + H2O + UTP => ADP + CTP + L-glutamate + 2 H+ + phosphate | cytosol | 6.3.4.2 | ERR2221239.contigs.RAST.CDS.3265 | -
dihydoorotic acid dehydrogenase (quinone8) | (S)-dihydroorotate + Ubiquinone-8 => Orotate + Ubiquinol-8 | cytosol | 1.3.5.2 | (ERR2221239.contigs.RAST.CDS.1965 or ERR2221239.contigs.RAST.CDS.3217) and ERR2221239.contigs.RAST.CDS.1966 | -
Orotidine-5-phosphate pyrophosphate phosphoribosyltransferase | Orotate + 5-Phospho-alpha-D-ribose 1-diphosphate => Orotidine 5-phosphate + Diphosphate | cytosol | 2.4.2.10 | ERR2221239.contigs.RAST.CDS.2714 | -
Orotidine-5-Phosphate Decarboxylase | H+ + Orotidine 5-phosphate => CO2 + UMP | cytosol | 4.1.1.23 | ERR2221239.contigs.RAST.CDS.2713 | -
dihydroorotic acid (menaquinone-8) | (S)-dihydroorotate + Menaquinone 8 => Menaquinol 8 + Orotate | cytosol | 1.3.5.2 | ERR2221239.contigs.RAST.CDS.1966 and (ERR2221239.contigs.RAST.CDS.3217 or ERR2221239.contigs.RAST.CDS.1965) | -
Uridine Kinase (ATP:Uridine) | ATP + Uridine => ADP + H+ + UMP | cytosol | 2.7.1.213, 2.7.1.48 | ERR2221239.contigs.RAST.CDS.2743 or ERR2221239.contigs.RAST.CDS.1146 | -
cytidine kinase (dCTP:Cytidine) | Cytidine + dCTP => CMP + dCDP + H+ | cytosol | 2.7.1.48 | ERR2221239.contigs.RAST.CDS.2743 | -
cytidine kinase (dUTP:Cytidine) | Cytidine + dUTP => CMP + dUDP + H+ | cytosol | 2.7.1.48 | ERR2221239.contigs.RAST.CDS.2743 | -
cytidine kinase (dATP:Cytidine) | Cytidine + dATP => CMP + dADP + H+ | cytosol | 2.7.1.48 | ERR2221239.contigs.RAST.CDS.2743 | -
cytidine kinase (dGTP:Cytidine) | Cytidine + dGTP => CMP + dGDP + H+ | cytosol | 2.7.1.48 | ERR2221239.contigs.RAST.CDS.2743 | -
cytidine kinase (dTTP:Cytidine) | Cytidine + dTTP => CMP + dTDP + H+ | cytosol | 2.7.1.48 | ERR2221239.contigs.RAST.CDS.2743 | -
uridine kinase (GTP:Uridine) | GTP + Uridine => GDP + H+ + UMP | cytosol | 2.7.1.48 | ERR2221239.contigs.RAST.CDS.2743 or ERR2221239.contigs.RAST.CDS.1146 | -
uridine kinase (ITP:Uridine) | ITP(3-) + Uridine => H+ + IDP(3-) + UMP | cytosol | 2.7.1.48 | ERR2221239.contigs.RAST.CDS.2743 or ERR2221239.contigs.RAST.CDS.1146 | -
uridine kinase (UTP:Uridine) | Uridine + UTP => H+ + UDP + UMP | cytosol | 2.7.1.48 | ERR2221239.contigs.RAST.CDS.2743 | -
uridine kinase (dCTP:Uridine) | dCTP + Uridine => dCDP + H+ + UMP | cytosol | 2.7.1.48 | ERR2221239.contigs.RAST.CDS.2743 | -
uridine kinase (dUTP:Uridine) | dUTP + Uridine => dUDP + H+ + UMP | cytosol | 2.7.1.48 | ERR2221239.contigs.RAST.CDS.2743 | -
uridine kinase (dATP:Uridine) | dATP + Uridine => dADP + H+ + UMP | cytosol | 2.7.1.48 | ERR2221239.contigs.RAST.CDS.2743 | -
uridine kinase (dGTP:Uridine) | dGTP + Uridine => dGDP + H+ + UMP | cytosol | 2.7.1.48 | ERR2221239.contigs.RAST.CDS.2743 | -
uridine kinase (dTTP:Uridine) | dTTP + Uridine => dTDP + H+ + UMP | cytosol | 2.7.1.48 | ERR2221239.contigs.RAST.CDS.2743 | -
yUMP synthetase | alpha-D-Ribose 5-phosphate + uracil <=> H2O + Pseudouridine 5-phosphate | cytosol | 4.2.1.70 | (ERR2221239.contigs.RAST.CDS.2817 and ERR2221239.contigs.RAST.CDS.3165) or ((ERR2221239.contigs.RAST.CDS.2872 or ERR2221239.contigs.RAST.CDS.486) and unknown genes and ERR2221239.contigs.RAST.CDS.2064 and ERR2221239.contigs.RAST.CDS.2729 and (ERR2221239.contigs.RAST.CDS.2383 or ERR2221239.contigs.RAST.CDS.1667)) | -

Genes: ERR2221239.contigs.RAST.CDS.1963, ERR2221239.contigs.RAST.CDS.3290, ERR2221239.contigs.RAST.CDS.3291, ERR2221239.contigs.RAST.CDS.3289, ERR2221239.contigs.RAST.CDS.3265, ERR2221239.contigs.RAST.CDS.1965, ERR2221239.contigs.RAST.CDS.3217, ERR2221239.contigs.RAST.CDS.1966, ERR2221239.contigs.RAST.CDS.1964, ERR2221239.contigs.RAST.CDS.2713, ERR2221239.contigs.RAST.CDS.2714, ERR2221239.contigs.RAST.CDS.2743, ERR2221239.contigs.RAST.CDS.1146, ERR2221239.contigs.RAST.CDS.2817, ERR2221239.contigs.RAST.CDS.3165, ERR2221239.contigs.RAST.CDS.2872, ERR2221239.contigs.RAST.CDS.486, ERR2221239.contigs.RAST.CDS.2064, ERR2221239.contigs.RAST.CDS.2729, ERR2221239.contigs.RAST.CDS.2383, ERR2221239.contigs.RAST.CDS.1667